Pathway: Fluorobenzoate degradation - Vulcanisaeta souniana
KEGG pathway vso00364
Organism: Vulcanisaeta souniana (Prokaryotes > Archaea > Thermoproteota > Vulcanisaeta)
Derived from the reference map by orthology, which does not show that the pathway is active here.
Only part of this genome's gene assignments is listed here.
Class: Metabolism > Xenobiotics biodegradation and metabolism

## Reactions
* 5-Fluoromuconolactone => 2-Maleylacetate. 5-Fluoromuconolactone + H2O <=> 2-Maleylacetate + Hydrofluoric acid (R08120, EC 3.1.1.45). Catalysed by carboxymethylenebutenolidase: Vsou_01770.
* 4-Fluoromuconolactone => 2-Maleylacetate. 4-Fluoromuconolactone + H2O <=> 2-Maleylacetate + Hydrofluoric acid (R08121, EC 3.1.1.45). Catalysed by carboxymethylenebutenolidase: Vsou_01770.
